Pathway: Viral life cycle - HIV-1 - Caproicibacterium amylolyticum
KEGG pathway caml03250
Organism: Caproicibacterium amylolyticum (Prokaryotes > Bacteria > Clostridia > Caproicibacterium)
The steps and any description are KEGG's general ones. This genome's genes are matched to them by orthology.
Class: Genetic Information Processing > Information processing in viruses

[Genes]
- H6X83_07665: peptidylprolyl isomerase [K03767; EC 5.2.1.8]
